Organism: Bauldia litoralis. Proteins placed by automatic annotation (unreviewed entries).

Sub-pathway: L-homocysteine from S-adenosyl-L-homocysteine
Step 1 of 1: adenosylhomocysteinase (EC 3.13.2.1). Genes: ahcY (SAMN02982931_04494, A0A1G6EGV2)
  S-adenosyl-L-homocysteine + H2O = L-homocysteine + adenosine [RHEA:21708]

Pathway: L-homocysteine biosynthesis (amino-acid biosynthesis) in Bauldia litoralis.
